Folate biosynthesis in Paeniclostridium sordellii AM370

Genome GCF_002865995.1 (Clostridia); 7 of 9 orthologous groups present.

- FolE, GTP cyclohydrolase I (COG0302; EC 3.5.4.16): RSJ16_RS07040 (WP_057541524.1, 190 aa)
  GTP + H2O = 7,8-dihydroneopterin 3'-triphosphate + formate + H(+)
- NIF3, GTP cyclohydrolase II (COG0327; EC 3.5.4.16): RSJ16_RS07080 (WP_054630808.1, 365 aa)
  GTP + H2O = 7,8-dihydroneopterin 3'-triphosphate + formate + H(+)
- FolB, Dihydroneopterin aldolase (COG1539; EC 4.1.2.25): RSJ16_RS07050 (WP_101508504.1, 121 aa)
  7,8-dihydroneopterin = 6-hydroxymethyl-7,8-dihydropterin + glycolaldehyde
- FolK, 7,8-dihydro-6-hydroxymethylpterin-pyrophosphokinase (COG0801; EC 2.7.6.3): RSJ16_RS07055 (WP_057546219.1, 168 aa)
  6-hydroxymethyl-7,8-dihydropterin + ATP = (7,8-dihydropterin-6-yl)methyl diphosphate + AMP + H(+)
- FolP, Dihydropteroate synthase (COG0294; EC 2.5.1.15): RSJ16_RS07045 (WP_054630800.1, 263 aa)
  (7,8-dihydropterin-6-yl)methyl diphosphate + 4-aminobenzoate = 7,8-dihydropteroate + diphosphate
- FolC, Folylpolyglutamate synthase/Dihydrofolate synthase (COG0285; EC 6.3.2.12;EC 6.3.2.17): RSJ16_RS01950 (WP_101508104.1, 431 aa)
  7,8-dihydropteroate + L-glutamate + ATP = 7,8-dihydrofolate + ADP + phosphate + H(+); (6S)-5,6,7,8-tetrahydrofolyl-(gamma-L-Glu)(n) + L-glutamate + ATP = (6S)-5,6,7,8-tetrahydrofolyl-(gamma-L-Glu)(n+1) + ADP + phosphate + H(+)
- FolA, Dihydrofolate reductase (COG0262; EC 1.5.1.3): RSJ16_RS05570 (WP_101508368.1, 174 aa)
  (6S)-5,6,7,8-tetrahydrofolate + NADP(+) = 7,8-dihydrofolate + NADPH + H(+)
Not found in this genome: FolE2 (COG1469), PhoA (COG1785)
